Peinf101Scf02242g00014 targets (part 2 of 6)
Petunia inflata, PlantRegMap

Method: promoter scan with the factor's binding motif, no further support

Genes with the motif in their promoter, continued:
Peinf101Scf01738g04004, Peinf101Scf00962g25029, Peinf101Scf01794g01009, Peinf101Scf01180g02021, Peinf101Scf00007g06012, Peinf101Scf01622g00008, Peinf101Scf00406g04003, Peinf101Scf04176g00009, Peinf101Scf02318g01038, Peinf101Ctg13821203g00001, Peinf101Scf00904g00015, Peinf101Scf03634g00007, Peinf101Scf00418g09016, Peinf101Scf02382g03061, Peinf101Scf00532g01004, Peinf101Scf04476g00007, Peinf101Scf00699g02019, Peinf101Scf00925g15007, Peinf101Scf00146g02002, Peinf101Scf00872t09001, Peinf101Scf00019g10041, Peinf101Scf02107g00019, Peinf101Scf00543g09008, Peinf101Scf00630g02017, Peinf101Scf01969g01036,
Peinf101Scf02980g00008, Peinf101Scf00665g17030, Peinf101Scf00789g01004, Peinf101Scf00500g08021, Peinf101Scf01180g04016, Peinf101Scf02446t02001, Peinf101Scf00762g12011, Peinf101Scf03456g00011, Peinf101Scf08351g00014, Peinf101Scf03679g05045, Peinf101Scf00413g08010, Peinf101Scf00558g09003, Peinf101Scf00146g12033, Peinf101Scf02089g00017, Peinf101Scf04011g00022, Peinf101Scf05739g00004, Peinf101Scf00055g00010, Peinf101Scf11394g00018, Peinf101Scf00118t01002, Peinf101Scf01466g01006, Peinf101Scf03615g00019, Peinf101Scf03187g02004, Peinf101Scf01633g02002, Peinf101Scf00403g05015, Peinf101Scf02191g01073,
Peinf101Scf00762g12044, Peinf101Scf02206g03018, Peinf101Scf00251g14023, Peinf101Scf00191g21001, Peinf101Scf00113g10008, Peinf101Scf00606g00030, Peinf101Scf00650g29065, Peinf101Scf00665g09001, Peinf101Scf00985g08016, Peinf101Scf00736g04017, Peinf101Scf00118g02015, Peinf101Scf00416g21014, Peinf101Scf00650g27060, Peinf101Scf01139g02003, Peinf101Scf00348g00008, Peinf101Scf01267g05018, Peinf101Scf02715g00023, Peinf101Scf01648g02007, Peinf101Scf03876g00007, Peinf101Scf00756g05054, Peinf101Scf03546g00005, Peinf101Scf03025g00005, Peinf101Scf01348g07008, Peinf101Scf01142g10053, Peinf101Scf00276g02005,
Peinf101Scf00146g01041, Peinf101Scf05410g01042, Peinf101Scf00678g00003, Peinf101Scf00179t11001, Peinf101Scf00405g17003, Peinf101Scf00822g05010, Peinf101Scf01254g06011, Peinf101Scf00384g07016, Peinf101Scf11224g00004, Peinf101Scf02920g01027, Peinf101Scf01436g06020, Peinf101Scf00792g02020, Peinf101Scf00146g04051, Peinf101Scf01933g03017, Peinf101Scf16889g00004, Peinf101Scf00443g11006, Peinf101Scf00175g09023, Peinf101Scf00366t00001, Peinf101Scf00925g20018, Peinf101Scf00387g00009, Peinf101Scf00439g00015, Peinf101Scf00255t06011, Peinf101Scf00791g06018, Peinf101Scf01035g01034, Peinf101Scf01149g08001,
Peinf101Scf00872g03009, Peinf101Scf02089g01038, Peinf101Scf00318g03008, Peinf101Scf01599t00001, Peinf101Scf00655g11002, Peinf101Scf03679g05041, Peinf101Scf00652g11013, Peinf101Scf01043g06013, Peinf101Scf00930g17010, Peinf101Scf00146g12028, Peinf101Scf01786g05033, Peinf101Scf00226g11004, Peinf101Scf01163g04013, Peinf101Scf04907g00002, Peinf101Scf00107g06003, Peinf101Scf00022g05035, Peinf101Scf00403g05020, Peinf101Scf01960g00032, Peinf101Scf00176g06021, Peinf101Scf00791g00037, Peinf101Scf00363g03015, Peinf101Scf00995g07006, Peinf101Scf01007g07014, Peinf101Scf02809g00016, Peinf101Scf01775g05002,
Peinf101Scf00235t00001, Peinf101Scf00487t04001, Peinf101Scf00062g06027, Peinf101Scf02706g01010, Peinf101Scf05410g01046, Peinf101Scf00019g01032, Peinf101Scf01484g00013, Peinf101Scf00418g11023, Peinf101Scf01556g00021, Peinf101Scf00500g09019, Peinf101Scf02279g02025, Peinf101Scf00167g09003, Peinf101Scf00545g03021, Peinf101Ctg13820851g00010, Peinf101Scf01734g06012, Peinf101Scf00221g07022, Peinf101Scf00337g05006, Peinf101Scf19550g00006, Peinf101Scf00151g04008, Peinf101Scf00546g01011, Peinf101Scf01368g02017, Peinf101Scf00255g03024, Peinf101Scf01110g01003, Peinf101Scf00625g09014, Peinf101Scf01533g05052,
Peinf101Scf01291g01011, Peinf101Scf00384g07038, Peinf101Scf02476t00001, Peinf101Scf07918g00007, Peinf101Scf00845g01012, Peinf101Scf00962g16028, Peinf101Scf03661g00022, Peinf101Scf01123g00002, Peinf101Scf01851g00013, Peinf101Scf01804g00028, Peinf101Scf01245g03020, Peinf101Scf00040g09006, Peinf101Scf00475t14001, Peinf101Scf00536g13017, Peinf101Scf00569g04010, Peinf101Scf00567g02037, Peinf101Scf01110g00010, Peinf101Scf17904g00001, Peinf101Scf00428g03012, Peinf101Scf00073g14012, Peinf101Scf01030t05001, Peinf101Scf00091g04014, Peinf101Scf01777g01016, Peinf101Scf07271g00005, Peinf101Scf01482g09024,
Peinf101Scf00471t03001, Peinf101Scf00234g12009, Peinf101Scf00173g01007, Peinf101Scf02440g00003, Peinf101Scf00355g03016, Peinf101Scf01321g00017, Peinf101Scf00036t06001, Peinf101Scf00782g10004, Peinf101Scf00234g00007, Peinf101Scf00230g02021, Peinf101Scf00131g07001, Peinf101Scf05154g00001, Peinf101Scf04561g00055, Peinf101Scf01197g00007, Peinf101Scf00962g09004, Peinf101Scf02251g03025, Peinf101Scf02851g00012, Peinf101Scf00001g28029, Peinf101Scf01267g05019, Peinf101Scf00482g02011, Peinf101Scf01294g02004, Peinf101Scf01969t05001, Peinf101Scf04104g00004, Peinf101Scf00736g10011, Peinf101Scf00371g03014,
Peinf101Scf01632g04030, Peinf101Scf01560g00008, Peinf101Scf00766g10031, Peinf101Scf00280g00003, Peinf101Scf00317g01026, Peinf101Scf00909g07001, Peinf101Scf04403g01014, Peinf101Scf00224g02001, Peinf101Scf01303g00012, Peinf101Scf02502g03024, Peinf101Scf00193g07011, Peinf101Ctg13534966g00004, Peinf101Scf12821g00007, Peinf101Scf05095g02047, Peinf101Scf01794t05001, Peinf101Scf00073g14011, Peinf101Scf00260g15014, Peinf101Scf00191g12014, Peinf101Scf02745g00015, Peinf101Scf00171g06021, Peinf101Scf00365g00004, Peinf101Scf03887g00004, Peinf101Scf00523t04001, Peinf101Scf00255g10028, Peinf101Scf04328g00019,
Peinf101Scf01676g02017, Peinf101Scf00686g01027, Peinf101Scf00645g09009, Peinf101Scf00277g13016, Peinf101Scf00227g07002, Peinf101Scf00181g04009, Peinf101Scf01514g00016, Peinf101Scf00616g00014, Peinf101Scf01734g04044, Peinf101Scf00405g05010, Peinf101Scf00857g04025, Peinf101Scf04926g00028, Peinf101Scf06607g00003, Peinf101Scf00476g12015, Peinf101Scf00094g01014, Peinf101Scf08652g00013, Peinf101Scf05781g00004, Peinf101Scf00393g02020, Peinf101Scf01964g00022, Peinf101Scf01301g00001, Peinf101Scf02266g01024, Peinf101Scf00645g14011, Peinf101Scf00219g04009, Peinf101Scf00677g14006, Peinf101Scf02234g00026,
Peinf101Scf01633g09026, Peinf101Scf00476g09009, Peinf101Scf00273t02001, Peinf101Scf02318g03015, Peinf101Scf00121g13018, Peinf101Scf01147g00018, Peinf101Scf01737g03039, Peinf101Scf00500g06045, Peinf101Scf00791g08028, Peinf101Scf00085g20004, Peinf101Scf00244g13027, Peinf101Scf00868g03007, Peinf101Scf00249t10002, Peinf101Scf01201g01016, Peinf101Scf00914g07041, Peinf101Scf00049g08027, Peinf101Scf01380g07019, Peinf101Scf00333g00007, Peinf101Scf00106g00002, Peinf101Scf11273g00049, Peinf101Scf00968g04018, Peinf101Scf00035t29001, Peinf101Scf01529g03005, Peinf101Scf01171g02034, Peinf101Scf02148g00022,
Peinf101Scf01438g00014, Peinf101Scf00564g03026, Peinf101Ctg13412226g00001, Peinf101Scf00382g15015, Peinf101Scf00003g00001, Peinf101Scf00731g01006, Peinf101Scf00408g04017, Peinf101Scf00536g14019, Peinf101Scf01775g07011, Peinf101Scf02591g00040, Peinf101Scf00437g06002, Peinf101Scf00793g09014, Peinf101Scf00049g01008, Peinf101Scf01482g00025, Peinf101Scf00295g00021, Peinf101Scf00221g15004, Peinf101Scf01368g02013, Peinf101Scf00170g01002, Peinf101Scf01595g11010, Peinf101Scf03018g00008, Peinf101Scf02318g11061, Peinf101Scf03700g00035, Peinf101Scf01043g04015, Peinf101Ctg13474130g00001, Peinf101Scf02550g00010,
Peinf101Scf01016g03001, Peinf101Scf01844g09025, Peinf101Scf00413g11024, Peinf101Scf00871g00002, Peinf101Scf05485g00005, Peinf101Scf00049g15034, Peinf101Scf00459g01013, Peinf101Scf00969g01025, Peinf101Scf02326g03030, Peinf101Scf00889g07007, Peinf101Scf05774g00016, Peinf101Scf00445t03002, Peinf101Scf01889g16029, Peinf101Scf02073g02031, Peinf101Scf01016g07016, Peinf101Scf00282g00006, Peinf101Ctg11228075t00001, Peinf101Scf01633g02037, Peinf101Scf06518g00001, Peinf101Scf00197g30008, Peinf101Scf02665g01036, Peinf101Scf14309g00011, Peinf101Scf00889g22002, Peinf101Scf00357g05003, Peinf101Scf01450g00013,
Peinf101Scf01786g09068, Peinf101Scf01118g01012, Peinf101Scf01178t02002, Peinf101Scf03452g00017, Peinf101Scf00146g13028, Peinf101Scf00413g12004, Peinf101Scf00182g00013, Peinf101Scf00445g02021, Peinf101Scf00034g00008, Peinf101Scf00777g02031, Peinf101Scf00381g17008, Peinf101Scf01317g08005, Peinf101Scf00421g04003, Peinf101Scf00923g05015, Peinf101Ctg13613360g00001, Peinf101Scf00586g09010, Peinf101Scf00318g14015, Peinf101Scf01008t01001, Peinf101Scf00889g16028, Peinf101Scf00239g13013, Peinf101Scf01770g01020, Peinf101Scf00122g00021, Peinf101Scf00665g25003, Peinf101Scf00774g02017, Peinf101Scf00267g02025,
Peinf101Scf00055g11005, Peinf101Scf01482g11029, Peinf101Scf01368g05001, Peinf101Scf00082g12020, Peinf101Scf03171g03003, Peinf101Scf00116g10020, Peinf101Scf00641g00011, Peinf101Scf00995g02001, Peinf101Scf03382g00042, Peinf101Scf01007g00006, Peinf101Scf01317g03029, Peinf101Scf02361g01037, Peinf101Scf00085g11014, Peinf101Scf00677g12022, Peinf101Scf01724g02034, Peinf101Scf01662g01008, Peinf101Scf00193g00011, Peinf101Scf00154g01038, Peinf101Scf00962g03028, Peinf101Scf04901g00017, Peinf101Scf01933g07031, Peinf101Scf00665g11028, Peinf101Scf00661g05034, Peinf101Scf01889g08022, Peinf101Scf00035g08004,
Peinf101Scf00416g03023, Peinf101Scf00172g04020, Peinf101Scf00665g09016, Peinf101Scf00471g03016, Peinf101Scf00782g07018, Peinf101Scf00823g03002, Peinf101Scf00484g01030, Peinf101Scf00191g40007, Peinf101Scf00087g02006, Peinf101Scf00792g06032, Peinf101Scf01192g03034, Peinf101Scf02575g00010, Peinf101Scf00661g00020, Peinf101Scf00175g14018, Peinf101Scf01533g04030, Peinf101Scf00437g12009, Peinf101Scf00267g22026, Peinf101Scf00317g03028, Peinf101Scf00792g03012, Peinf101Scf00756g02020, Peinf101Scf01673g02011, Peinf101Scf00015g09023, Peinf101Scf00345g05018, Peinf101Scf00835g02011, Peinf101Scf00013g10012,
Peinf101Scf00670g05002, Peinf101Scf01964g01035, Peinf101Ctg13764768g00001, Peinf101Scf01527t00001, Peinf101Scf00122t05002, Peinf101Scf03230g00026, Peinf101Scf01093g14017, Peinf101Scf07265g00016, Peinf101Scf00094g11001, Peinf101Scf01857g02007, Peinf101Scf02707g00028, Peinf101Scf00443t13001, Peinf101Scf00181g18013, Peinf101Scf01163g03018, Peinf101Scf03714g00002, Peinf101Scf00857g02029, Peinf101Scf00872g12002, Peinf101Scf14700g00004, Peinf101Scf00675g01010, Peinf101Scf01069g00026, Peinf101Scf03171g03018, Peinf101Scf01317g00021, Peinf101Scf02707g00022, Peinf101Scf00665g03033, Peinf101Scf01673g05013,
Peinf101Scf00973g06042, Peinf101Scf00969g07028, Peinf101Scf00261g03007, Peinf101Scf01306g01025, Peinf101Scf07164g00008, Peinf101Scf01216g04011, Peinf101Scf00962g05025, Peinf101Scf02234g00025, Peinf101Scf00500g17006, Peinf101Scf01174g02010, Peinf101Scf02191g01002, Peinf101Scf01026g08007, Peinf101Scf00889g12044, Peinf101Scf02730g00028, Peinf101Scf01282g01010, Peinf101Scf00183g02007, Peinf101Scf01142g07011, Peinf101Scf01468g06045, Peinf101Scf00468g03014, Peinf101Scf02382g07046, Peinf101Scf05738g00006, Peinf101Scf00559g07014, Peinf101Scf01077g15011, Peinf101Scf00757g00010, Peinf101Scf02160g03031,
Peinf101Scf01179g02026, Peinf101Scf00906g04010, Peinf101Scf00471t15002, Peinf101Scf00107g02023, Peinf101Scf00594g10014, Peinf101Scf01632g06034, Peinf101Scf00421g09001, Peinf101Ctg13421106g00001, Peinf101Scf00175t20001, Peinf101Scf02593g01036, Peinf101Scf00889g12047, Peinf101Scf01093g11017, Peinf101Scf00473g02002, Peinf101Scf02999g00003, Peinf101Scf00590g27015, Peinf101Scf00071g19004, Peinf101Scf00792t06001, Peinf101Scf00451g01004, Peinf101Scf00364g02012, Peinf101Scf01665g00003, Peinf101Scf01077g16004, Peinf101Scf01528g02019, Peinf101Scf01432g02013, Peinf101Scf01271g06036, Peinf101Scf05095g01033,
Peinf101Scf02757g02010, Peinf101Scf01502t05001, Peinf101Ctg13796763g00002, Peinf101Scf01216g04016, Peinf101Scf02091g01025, Peinf101Scf03876g00002, Peinf101Scf00544g03002, Peinf101Scf01633g00020, Peinf101Scf00871g07018, Peinf101Scf00475g00006, Peinf101Scf18291g00002, Peinf101Scf03193g02004, Peinf101Scf00501g04007, Peinf101Scf00482g01023, Peinf101Scf00261g15016, Peinf101Scf01794g05027, Peinf101Scf01848g00041, Peinf101Scf00575g07035, Peinf101Scf02382g07047, Peinf101Scf00777g03023, Peinf101Scf00835g00013, Peinf101Scf03005g01028, Peinf101Scf00408g10024, Peinf101Scf02008g05049, Peinf101Scf00470g05028,
Peinf101Scf00347g04022, Peinf101Scf00258g13012, Peinf101Scf00356g00021, Peinf101Scf00264g00005, Peinf101Scf05995g00008, Peinf101Scf00567g05015, Peinf101Scf01775g02034, Peinf101Scf02008g05056, Peinf101Scf02392g01003, Peinf101Scf02106g00011, Peinf101Scf01985g03006, Peinf101Scf01380g01001, Peinf101Scf01833t01001, Peinf101Scf00406g04010, Peinf101Scf00569t09001, Peinf101Scf01269g00020, Peinf101Scf00236g19012, Peinf101Scf00488g02003, Peinf101Scf00264g08026, Peinf101Scf00371g03010, Peinf101Scf01538g00009, Peinf101Scf00001g08017, Peinf101Scf01271g03042, Peinf101Scf00445g19002, Peinf101Scf08310g00004,
Peinf101Scf03193g00001, Peinf101Scf03555g01027, Peinf101Scf01367g00013, Peinf101Scf00575g01036, Peinf101Scf03052g00002, Peinf101Scf03459g00003, Peinf101Scf00168g12010, Peinf101Scf02008g03008, Peinf101Scf02446g02030, Peinf101Scf02239g00012, Peinf101Scf00837g12020, Peinf101Scf00099g02010, Peinf101Scf00264g07010, Peinf101Scf00947g08016, Peinf101Scf00475g02014, Peinf101Scf00590g43014, Peinf101Scf02456g00012, Peinf101Scf00625g10006, Peinf101Scf00994g05022, Peinf101Scf00558g10018, Peinf101Scf00416g21016, Peinf101Scf00971g00006, Peinf101Scf00961g02019, Peinf101Scf00554g06018, Peinf101Scf02194g02007,
Peinf101Scf00151g16009, Peinf101Scf00336g02022, Peinf101Scf02442g00001, Peinf101Scf01633g10030, Peinf101Scf00737t17001, Peinf101Scf00078g05002, Peinf101Scf01452g11033, Peinf101Scf00665g04003, Peinf101Scf00195t10001, Peinf101Scf01008t00001, Peinf101Scf00540g01014, Peinf101Scf00815t08001, Peinf101Scf00346g21009, Peinf101Scf01538g02009, Peinf101Scf00909g05014, Peinf101Scf00175g14005, Peinf101Scf00066g00021, Peinf101Scf00180g02028, Peinf101Scf01514g03006, Peinf101Scf00415g16011, Peinf101Scf01317g10027, Peinf101Scf00146g00006, Peinf101Scf02395g01022, Peinf101Scf01035g01037, Peinf101Scf00889g20029,
Peinf101Scf00928t06003, Peinf101Scf01436g06024, Peinf101Scf01320g05012, Peinf101Scf02789g00020, Peinf101Scf00470g02001, Peinf101Scf01556g10001, Peinf101Scf00386g07025, Peinf101Scf02612g00019, Peinf101Scf00144g01012, Peinf101Scf01666g04001, Peinf101Scf01180g07042, Peinf101Scf00259g03019, Peinf101Scf03005g04018, Peinf101Scf01760t01001, Peinf101Scf00216g04008, Peinf101Scf01192g09058, Peinf101Scf01555g00021, Peinf101Scf05020g00048, Peinf101Scf01047g08017, Peinf101Scf00083g00015, Peinf101Scf01070g00012, Peinf101Scf00318g06005, Peinf101Scf02757g01041, Peinf101Scf00261g11014, Peinf101Scf01262g00035,
Peinf101Scf03086g00010, Peinf101Scf00665g23018, Peinf101Scf00208g01004, Peinf101Scf00172g04021, Peinf101Scf00753g13015, Peinf101Scf00363g05014, Peinf101Scf00172g00018, Peinf101Scf04399g01013, Peinf101Scf01775g03011, Peinf101Scf00471g02026, Peinf101Scf02631t02001, Peinf101Scf01309g00015, Peinf101Scf03679g04048, Peinf101Scf01110g03013, Peinf101Ctg13040341t00001, Peinf101Scf00623g02016, Peinf101Scf00015g09018, Peinf101Scf01964g01038, Peinf101Scf00027g00003, Peinf101Scf07941g00004, Peinf101Scf00892g00006, Peinf101Scf02342g00021, Peinf101Scf00674g00007, Peinf101Scf01317g00030, Peinf101Scf02728g00008,
Peinf101Scf00797g01010, Peinf101Scf02043g00013, Peinf101Scf00551g00006, Peinf101Scf02428g00015, Peinf101Scf01632g05038, Peinf101Scf01889g09043, Peinf101Scf00706g03010, Peinf101Scf01482g01019, Peinf101Scf00091g19012, Peinf101Scf05724g00001, Peinf101Scf00930g09018, Peinf101Scf00652g13014, Peinf101Scf00235g05012, Peinf101Scf00275g01011, Peinf101Scf00175g11017, Peinf101Scf01533g00014, Peinf101Ctg13817235g00004, Peinf101Scf01186g07004, Peinf101Scf00068g04016, Peinf101Scf00664t02001, Peinf101Scf04090g00001, Peinf101Scf00464g09014, Peinf101Scf00192g02004, Peinf101Scf00992g02008, Peinf101Scf00187g05025,
Peinf101Scf01046g15001, Peinf101Scf02613g00005, Peinf101Scf00445t23001, Peinf101Scf01008g02002, Peinf101Scf01734g01018, Peinf101Scf00013g01001, Peinf101Scf01187g01012, Peinf101Scf00170g06033, Peinf101Scf00036g03009, Peinf101Scf01077g01018, Peinf101Scf00918g05021, Peinf101Scf02470g00018, Peinf101Scf00232g09030, Peinf101Scf00339g06024, Peinf101Scf00854g00015, Peinf101Scf00082t13001, Peinf101Scf00122g03025, Peinf101Scf00571g08001, Peinf101Scf00604g04011, Peinf101Scf01788g00008, Peinf101Scf00600g07017, Peinf101Scf00173g03013, Peinf101Scf01035g05036, Peinf101Scf01642g01026, Peinf101Scf00890g09028,
Peinf101Scf00793g08018, Peinf101Scf00620g06004, Peinf101Scf00339g03032, Peinf101Scf00782g01006, Peinf101Scf00650g25031, Peinf101Scf00792g00016, Peinf101Scf00039t26001, Peinf101Scf02312g01058, Peinf101Scf00261g07017, Peinf101Scf00077g09034, Peinf101Scf01057g07014, Peinf101Scf01234g10015, Peinf101Scf00476t06003, Peinf101Scf05251g00045, Peinf101Scf00782g06013, Peinf101Scf00631g01018, Peinf101Scf00594g20004, Peinf101Scf00160g14008, Peinf101Scf09751g00001, Peinf101Scf01416g02002, Peinf101Scf00091g01026, Peinf101Scf01691t05001, Peinf101Scf00475g09013, Peinf101Scf00848g11003, Peinf101Scf01707g00007,
Peinf101Scf00889g22038, Peinf101Scf00962g03033, Peinf101Scf00318g05025, Peinf101Scf00936g07008, Peinf101Scf01192g02056, Peinf101Ctg13551316g00001, Peinf101Scf00146g14035, Peinf101Scf00498t04001, Peinf101Scf01292g04004, Peinf101Scf00093g00004, Peinf101Scf01889g07020, Peinf101Scf01482g00031, Peinf101Scf01245g01006, Peinf101Scf01032g03031, Peinf101Scf01317g07025, Peinf101Scf00138g02016, Peinf101Scf00053t05001, Peinf101Scf00032t13001, Peinf101Scf00633g07041, Peinf101Scf00197g24005, Peinf101Scf01775g06010, Peinf101Scf00149g05038, Peinf101Scf01208g02008, Peinf101Scf01469g02020, Peinf101Scf00445g03011,
Peinf101Scf00019g11019, Peinf101Scf00256g05002, Peinf101Scf00441g03024, Peinf101Scf00102g16027, Peinf101Scf00635g06002, Peinf101Scf00889g12034, Peinf101Scf05095g02063, Peinf101Scf00357g03002, Peinf101Scf02695g01005, Peinf101Scf01092g00015, Peinf101Scf00359g01026, Peinf101Scf01331g02004, Peinf101Scf01848g00017, Peinf101Scf00837g04004, Peinf101Scf00872g08023, Peinf101Scf01724g04009, Peinf101Scf03171g02025, Peinf101Scf01230g02050, Peinf101Scf01155g04028, Peinf101Scf00244g15014, Peinf101Scf01423g00005, Peinf101Scf00633g03005, Peinf101Scf04526g00013, Peinf101Scf00395g06057, Peinf101Scf00191g02005,
Peinf101Scf00244g05009, Peinf101Scf00668g02012, Peinf101Scf00650g00019, Peinf101Scf00650g03018, Peinf101Scf01997g03007, Peinf101Scf01163g03022, Peinf101Scf00458g03041, Peinf101Scf00335g07006, Peinf101Scf01533g01011, Peinf101Scf00427g02013, Peinf101Scf00255t05003, Peinf101Scf01836g08005, Peinf101Scf03029g00012, Peinf101Scf00267g07010, Peinf101Scf00670g08009, Peinf101Scf00635g07012, Peinf101Scf08787g00001, Peinf101Scf00613g13009, Peinf101Scf00255g02028, Peinf101Ctg13569784t00001, Peinf101Scf00345g06009, Peinf101Scf00318g00002, Peinf101Scf11228g00001, Peinf101Scf01326g05015, Peinf101Scf00594g19023,
Peinf101Scf03964g00003, Peinf101Scf00495g03010, Peinf101Scf00015g03006, Peinf101Scf01155g04031, Peinf101Scf02008g05008, Peinf101Scf00482g04003, Peinf101Scf00342g12001, Peinf101Scf01329g01015, Peinf101Scf00262g03027, Peinf101Scf00762g01004, Peinf101Scf01974g00010, Peinf101Scf00303g14010, Peinf101Scf09905g00008, Peinf101Scf00076g05027, Peinf101Scf00292g06004, Peinf101Scf00468t02002, Peinf101Scf01889g01005, Peinf101Scf00594g07011, Peinf101Scf00178g10015, Peinf101Scf01063g02013, Peinf101Scf01016t08001, Peinf101Scf01368g04002, Peinf101Scf00264g06017, Peinf101Scf00962g26012, Peinf101Scf03187g02028,
Peinf101Scf01046g01018, Peinf101Scf00056g07009, Peinf101Scf00261g00024, Peinf101Scf00236g12020, Peinf101Scf00207g01014, Peinf101Scf02008g00009, Peinf101Scf03469g00014, Peinf101Scf00422g03005, Peinf101Scf01538g01022, Peinf101Scf00982g06021, Peinf101Scf00049g12027, Peinf101Scf00231g23028, Peinf101Scf00208g02006, Peinf101Scf00359g09015, Peinf101Scf02446g02033, Peinf101Scf00498g08006, Peinf101Scf00961g09034, Peinf101Scf00421g15021, Peinf101Scf01154g02016, Peinf101Scf00562t07001, Peinf101Scf00500g02025, Peinf101Scf03097g00028, Peinf101Scf00883g13004, Peinf101Scf00994g01005, Peinf101Scf00471g11016,
Peinf101Scf00545g06011, Peinf101Scf00445g04002, Peinf101Scf01386g00012, Peinf101Scf00923g06028, Peinf101Scf01436g02013, Peinf101Scf00606g09006, Peinf101Scf05042g00001, Peinf101Scf01097g09007, Peinf101Scf00339g01019, Peinf101Scf00824g04004, Peinf101Scf00329g02007, Peinf101Scf02686g00009, Peinf101Scf02092g00024, Peinf101Scf00833g01024, Peinf101Scf00200g30005, Peinf101Scf12511g00008, Peinf101Scf02052g00023, Peinf101Scf00434g02024, Peinf101Scf00750g02018, Peinf101Scf00347g06001, Peinf101Scf00192g02005, Peinf101Scf01528g02020, Peinf101Scf16857g00001, Peinf101Scf00706g02018, Peinf101Scf02382g09088,
Peinf101Scf01737g02018, Peinf101Scf00645g06001, Peinf101Scf00032g05003, Peinf101Scf00122t06002, Peinf101Scf04403g03007, Peinf101Scf00146g09004, Peinf101Scf02312g01055, Peinf101Scf00931g02012, Peinf101Scf01940g00003, Peinf101Scf00236g13025, Peinf101Scf00019g17030, Peinf101Scf01142g08057, Peinf101Scf01349g08015, Peinf101Scf00879g00005, Peinf101Scf00796g01031, Peinf101Scf00743g00018, Peinf101Scf00023g02011, Peinf101Scf01427g02031, Peinf101Scf02382g09017, Peinf101Scf00211g04005, Peinf101Scf01063g04019, Peinf101Scf00506g17002, Peinf101Scf00498g00012, Peinf101Scf00051g05029, Peinf101Scf03038g00077,
Peinf101Scf01593g03015, Peinf101Scf00914g07045, Peinf101Scf01271g04007, Peinf101Scf01199g00013, Peinf101Scf02252g00013, Peinf101Scf01933g05011, Peinf101Scf01671g03033, Peinf101Scf00926g02003, Peinf101Scf00434g00017, Peinf101Scf00546g05015, Peinf101Scf01572g00027, Peinf101Scf01117g04024, Peinf101Scf00037g01013, Peinf101Scf00692t19001, Peinf101Scf00197g08005, Peinf101Scf05161g00011, Peinf101Scf00797g02006, Peinf101Scf00925g15019, Peinf101Scf00554g06010, Peinf101Scf00178g11014, Peinf101Scf02217g00010, Peinf101Scf00015g10002, Peinf101Scf00347g11003, Peinf101Scf04429g00010, Peinf101Scf00961g06025,
Peinf101Scf01786g07036, Peinf101Scf01632g04024, Peinf101Scf01065g01067, Peinf101Scf00055g16009, Peinf101Scf00037g13015, Peinf101Scf00606g05031, Peinf101Scf00384g03008, Peinf101Scf00668g02011, Peinf101Scf01741g03014, Peinf101Scf01943t00001, Peinf101Scf01154g03031, Peinf101Scf01832g00006, Peinf101Scf01560g00005, Peinf101Scf01621g00002, Peinf101Scf00382g19008, Peinf101Scf00026g01013, Peinf101Scf00590g40011, Peinf101Scf03990g00016, Peinf101Scf05103g00015, Peinf101Scf05577g00049, Peinf101Scf00670g04013, Peinf101Scf01997g01010, Peinf101Scf00232g06016, Peinf101Scf01794g05028, Peinf101Scf03039g01015,
Peinf101Scf01117g05007, Peinf101Scf00125g12040, Peinf101Scf04944g00010, Peinf101Scf00073g08038, Peinf101Scf01564g00020, Peinf101Scf00444g11001, Peinf101Scf03542g00005, Peinf101Scf02793g00006, Peinf101Scf00782g07012, Peinf101Scf01022t07002, Peinf101Scf01720g01010, Peinf101Scf03679g03021, Peinf101Scf04051g00006, Peinf101Scf01633g07003, Peinf101Scf00229g12019, Peinf101Scf02612g01011, Peinf101Scf01980g00017, Peinf101Scf00571g12007, Peinf101Scf00140g29010, Peinf101Scf07448g00016, Peinf101Scf01676g01017, Peinf101Scf00405g07004, Peinf101Scf00038g12010, Peinf101Scf00408g00021, Peinf101Scf00961g11015,
Peinf101Scf01349g01002, Peinf101Scf00255t06014, Peinf101Scf05410g00028, Peinf101Scf00019g01031, Peinf101Scf00480g02002, Peinf101Scf02217g00034, Peinf101Scf01836g06018, Peinf101Ctg13483096g00001, Peinf101Scf00133g09022, Peinf101Scf00500g01041, Peinf101Scf00055g10004, Peinf101Scf00579g01024, Peinf101Scf00357g07008, Peinf101Scf03214g00001, Peinf101Scf10525g00001, Peinf101Scf00152g00014, Peinf101Scf00534g02005, Peinf101Scf01077g01027, Peinf101Scf01468g07026, Peinf101Scf02578g00010, Peinf101Scf02008g01029, Peinf101Scf04328g00021, Peinf101Scf01786g02028, Peinf101Scf05408g00012, Peinf101Scf02698g01013,
Peinf101Scf00978g04020, Peinf101Scf01947g01049, Peinf101Scf00231g20002, Peinf101Scf00190g01009, Peinf101Scf03039g02032, Peinf101Scf00787g02018, Peinf101Scf00151g06007, Peinf101Scf00100g01008, Peinf101Scf00962g07044, Peinf101Scf00930g17014, Peinf101Scf00382g05009, Peinf101Scf00543g17004, Peinf101Scf01084g00010, Peinf101Scf01142g10041, Peinf101Scf00373g24003, Peinf101Scf01632g01020, Peinf101Scf02717g00010, Peinf101Scf01117t11001, Peinf101Scf00575g05026, Peinf101Scf15047g00004, Peinf101Scf00025g00019, Peinf101Scf00222g05025, Peinf101Scf00480g05017, Peinf101Scf00526g05016, Peinf101Scf00879g08001,
Peinf101Scf00139g01003, Peinf101Scf01178g02029, Peinf101Scf02756g00030, Peinf101Scf00600g03008, Peinf101Scf02641g00025, Peinf101Scf00957g02035, Peinf101Scf00145g15007, Peinf101Scf00784g00041, Peinf101Scf01932g00003, Peinf101Scf00198g07005, Peinf101Scf06024g00001, Peinf101Scf00030g00005, Peinf101Scf02352g00021, Peinf101Scf02087g00028, Peinf101Scf00347g04020, Peinf101Scf00254g07001, Peinf101Scf13496g00003, Peinf101Scf02818t00002, Peinf101Scf00073g04005, Peinf101Scf00408g09011, Peinf101Scf00190g04004, Peinf101Scf02664g00030, Peinf101Scf01254g07002, Peinf101Scf00713g13019, Peinf101Scf00113g05009,
Peinf101Scf00418g09028, Peinf101Scf00665g13006, Peinf101Scf00755g01002, Peinf101Scf02798g01016, Peinf101Scf05095g00024, Peinf101Scf01482g00026, Peinf101Scf00883g07011, Peinf101Scf00918g05023, Peinf101Scf00889g02026, Peinf101Scf00738g02036, Peinf101Scf17728g00003, Peinf101Scf00493g00042, Peinf101Scf06610g00026, Peinf101Ctg13129150g00001, Peinf101Scf01261g01022, Peinf101Scf01043g06024, Peinf101Scf00452g10020, Peinf101Scf00361g09027, Peinf101Scf00275g02011, Peinf101Scf01181g01017, Peinf101Scf03815g00042, Peinf101Scf07196g00011, Peinf101Scf00373g17012, Peinf101Scf01234g02016, Peinf101Scf00094g07015,
Peinf101Scf00214g09008, Peinf101Scf00391t04001, Peinf101Scf02016g04026, Peinf101Scf02451g00023, Peinf101Scf00976g03008, Peinf101Scf03738g00005, Peinf101Scf00261g09004, Peinf101Scf00738g01008, Peinf101Scf00276g05013, Peinf101Scf00734g07008, Peinf101Scf00372g03016, Peinf101Scf00346g02003, Peinf101Scf11271g00007, Peinf101Scf00584t03002, Peinf101Scf00197g28022, Peinf101Scf01172g00012, Peinf101Scf00471g09013, Peinf101Scf01516t05001, Peinf101Scf09831g00011, Peinf101Scf01035g00019, Peinf101Scf00526g05015, Peinf101Scf00001g25019, Peinf101Scf00335g06008, Peinf101Scf00876g09018, Peinf101Scf02460t00001,
Peinf101Scf00132g09009, Peinf101Scf05604g00012, Peinf101Scf02758g00013, Peinf101Scf00478g17007, Peinf101Scf00255g04003, Peinf101Scf04944t00001, Peinf101Scf00506g02027, Peinf101Scf00217g06022, Peinf101Scf01158g00005, Peinf101Scf00715g00003, Peinf101Scf00150g01028, Peinf101Scf07754g00005, Peinf101Scf00060g12030, Peinf101Scf00866g00017, Peinf101Scf00719g04004, Peinf101Scf00066g02052, Peinf101Scf01556g01036, Peinf101Scf00606g05028, Peinf101Scf00969g07030, Peinf101Scf00049t16010, Peinf101Scf00457g25026, Peinf101Scf01320g01010, Peinf101Scf00216g01010, Peinf101Scf01046g15007, Peinf101Scf05013g00003,
Peinf101Scf00227g07015, Peinf101Scf00100g01011, Peinf101Scf00686g02037, Peinf101Scf00131g01012, Peinf101Scf01272g00027, Peinf101Scf01117g02012, Peinf101Scf01234g05023, Peinf101Scf00590g10012, Peinf101Scf00792g05029, Peinf101Scf18460g00002, Peinf101Scf03920g00004, Peinf101Scf01317g03038, Peinf101Scf02046g00011, Peinf101Scf00887g05031, Peinf101Scf00714g07010, Peinf101Scf00787g02034, Peinf101Scf00650g07028, Peinf101Scf00520g07009, Peinf101Scf02661g00020, Peinf101Scf00848g09004, Peinf101Scf00820g00022, Peinf101Scf01482g13004, Peinf101Scf00579g01015, Peinf101Scf03382g00046, Peinf101Scf00471g01035,
Peinf101Scf00292g01012, Peinf101Scf03772g00001, Peinf101Scf00260t04001, Peinf101Scf00586g11008, Peinf101Scf02147g00004, Peinf101Scf00287g04016, Peinf101Scf00049g02005, Peinf101Scf01282g02029, Peinf101Scf06814g01035, Peinf101Scf01329g06006, Peinf101Scf00536g15006, Peinf101Scf02496g00003, Peinf101Scf00997g08001, Peinf101Scf00123g01012, Peinf101Scf00903g00001, Peinf101Scf00409g04020, Peinf101Scf00338g08016, Peinf101Scf01048g02004, Peinf101Scf00015g12006, Peinf101Scf00222g01012, Peinf101Scf00444g00012, Peinf101Scf00132g10015, Peinf101Scf02979g00034, Peinf101Scf00082g05023, Peinf101Scf02204g01002,
Peinf101Scf00652g06022, Peinf101Scf03786g00014, Peinf101Scf00493g00036, Peinf101Scf00961g08056, Peinf101Scf00049g12024, Peinf101Scf00864g03011, Peinf101Scf01198g00019, Peinf101Scf00530g03009, Peinf101Scf01775t02001, Peinf101Scf00630g01006, Peinf101Scf00416g04019, Peinf101Scf00471g08029, Peinf101Scf01016g09008, Peinf101Scf00168g16016, Peinf101Scf01853g00008, Peinf101Scf01317g04065, Peinf101Scf00435g05001, Peinf101Scf00602g02006, Peinf101Scf04194g00006, Peinf101Scf00304g15004, Peinf101Scf00500g15015, Peinf101Scf03029g01013, Peinf101Scf02621g01031, Peinf101Scf00657g01019, Peinf101Scf00567g03009
